Organism: Dioscorea dumetorum
Source: MapMan bin assignment (PLAZA 5.0)

Genes assigned to this bin (2):
- DDU219G0018
- DDU565G0279

MapMan bin: RNA processing > RNA 3'-end processing > mRNA polyadenylation > Cleavage Stimulatory Factor (CstF) complex > component CstF50
Identifier: 16.3.1.3.3
Parent bin: RNA processing > RNA 3'-end processing > mRNA polyadenylation > Cleavage Stimulatory Factor (CstF) complex
